# Protein translocation > mitochondrion > outer mitochondrion membrane TOM translocation system > component Tom7

Organism: Ananas comosus
Source: MapMan bin assignment (PLAZA 5.0)

Genes assigned to this bin (2):
- LOC109717477 (mitochondrial import receptor subunit TOM7-1-like)
- Aco006042

Identifier: 23.2.1.3
Parent bin: Protein translocation > mitochondrion > outer mitochondrion membrane TOM translocation system
